Coenzyme metabolism > iron-sulfur cluster assembly machinery > mitochondrial ISC system > assembly phase > scaffold protein (ISU)
Citrus clementina, MapMan bin assignment (PLAZA 5.0)

Identifier: 7.11.2.1.2
Parent bin: Coenzyme metabolism > iron-sulfur cluster assembly machinery > mitochondrial ISC system > assembly phase

Genes assigned to this bin (2):
- LOC18045970 (iron-sulfur cluster assembly protein 1)
- LOC18047618 (iron-sulfur cluster assembly protein 1)
